# Mgat5b
Organism: Mus musculus (translated from human by orthology)
Evidence: text mining, prediction, high-throughput screens or automatic expansion of pathway diagrams; not curated as such by hand
Identifier: Q765H6
Protein name: Alpha-1,6-mannosylglycoprotein 6-beta-N-acetylglucosaminyltransferase B

Text-mined or predicted regulation:
1. Transcription factors without a cited paper, each regulates transcription of Mgat5b: Cbx2, Clock, Hsf1, Mycn, Nr2f1 [ReMap, DoRothEA confidence D]; Cebpa, Egr1, Esr1, Fos, Foxa1, Foxp1, Gata3, Hnf4a, Mitf, Sox2, Stat1, Tal1 [PAZAR, DoRothEA confidence D]; E2f4 [JASPAR, PAZAR, DoRothEA confidence C]; Ets2, Jun [RegNetwork, TRED, DoRothEA confidence D]; Prdm14 [PAZAR, ReMap, DoRothEA confidence B]; Rad21 [ENCODE-proximal]; Tfap2c [ENCODE-proximal, HOCOMOCO, PAZAR, DoRothEA confidence C]